MapMan bin: Carbohydrate metabolism > starch metabolism > biosynthesis > ADP-glucose pyrophosphorylase
Species: Musa acuminata
Database: MapMan bin assignment (PLAZA 5.0)
Identifier: 3.2.2.3
Parent bin: Carbohydrate metabolism > starch metabolism > biosynthesis

Genes assigned to this bin (7):
Ma01_g00130, Ma01_g05380, Ma03_g22640, Ma04_g02930, Ma04_g10600, Ma06_g28940, Ma09_g06650
